Organism: Fragaria vesca
Source: MapMan bin assignment (PLAZA 5.0)

Genes assigned to this bin (3):
- FvH4_5g00840
- FvH4_7g11930
- FvH4_6g22920

MapMan bin: Vesicle trafficking > ER export trafficking > protein cargo receptor activities > membrane protein cargo receptor (CNIH)
Identifier: 22.1.2.2
Parent bin: Vesicle trafficking > ER export trafficking > protein cargo receptor activities
